Energy Metabolism in Nocardia brevicatena NBRC 12119
Subsystem of EMBL GEMs Nocardia brevicatena NBRC 12119, a genome-scale metabolic model of Nocardia brevicatena NBRC 12119. It holds 4 reactions and 4 genes.
The model file names no subsystems; reactions are grouped by the subsystem or pathway that their identifiers have in BiGG, VMH, KEGG or MetaCyc, so a group may be only a fragment of its pathway.

reaction | equation | compartment | EC | gene rule | PMID
NADH dehydrogenase | 3 H+ [cytosol] + NADH [cytosol] + Ubiquinone [cytosol] → NAD+ [cytosol] + 2 H+ [extracellular space] + Ubiquinol [cytosol] | several | - | WP_040835964.1 | -
Succinate dehydrogenase cytochrome b | FADH2 + Ubiquinone → FAD + Ubiquinol | cytosol | - | WP_040835540.1 | -
Rubredoxin oxidoreductase | NADH + 2 Rubredoxin oxidized → H+ + NAD+ + 2 Rubredoxin reduced | cytosol | - | WP_040835435.1 and WP_040837519.1 | -
Rubredoxin oxygen reductase | 4 H+ + O2 + 4 Rubredoxin reduced → 2 H2O + 4 Rubredoxin oxidized | cytosol | - | - | -

Genes: WP_040835964.1, WP_040835435.1, WP_040837519.1, WP_040835540.1